Valine, leucine and isoleucine degradation - Mycolicibacter sinensis
KEGG pathway mjd00280
Organism: Mycolicibacter sinensis (Prokaryotes > Bacteria > Actinomycetota > Mycolicibacter)
Genes are placed on KEGG's reference pathway by orthology. The organism may not use every step.
Class: Metabolism > Amino acid metabolism

## Propanoyl-CoA metabolism, propanoyl-CoA => succinyl-CoA (module M00741, complete in this genome)
(1) Propanoyl-CoA => (S)-Methylmalonyl-CoA. ATP + Propanoyl-CoA + HCO3- <=> ADP + Orthophosphate + (S)-Methylmalonyl-CoA (R01859, EC 6.4.1.3). Catalysed by acetyl-CoA/propionyl-CoA/long-chain acyl-CoA carboxylase, biotin carboxylase, biotin carboxyl carrier protein: accA3 (JDM601_3045); acetyl-CoA/propionyl-CoA carboxylase carboxyl transferase subunit: accD6 (JDM601_1648); propionyl-CoA/long-chain acyl-CoA carboxylase carboxyl transferase subunit: accD5 (JDM601_3039); acyl-CoA carboxylase epsilon subunit: JDM601_3040.
(2) (S)-Methylmalonyl-CoA <=> (R)-Methylmalonyl-CoA. (R)-Methylmalonyl-CoA <=> (S)-Methylmalonyl-CoA (R02765, EC 5.1.99.1). Catalysed by methylmalonyl-CoA/ethylmalonyl-CoA epimerase: gloA_1 (JDM601_1325).
(3) (R)-Methylmalonyl-CoA <=> Succinyl-CoA (R00833, EC 5.4.99.2). Catalysed by methylmalonyl-CoA mutase: mutB (JDM601_2221), mutA (JDM601_2222); methylmalonyl-CoA mutase, N-terminal domain: mcmA2a (JDM601_0712); methylmalonyl-CoA mutase, C-terminal domain: mcmA2b (JDM601_0713).

## Leucine degradation, leucine => acetoacetate + acetyl-CoA (module M00036, partly present)
(1) L-Leucine <=> 4-Methyl-2-oxopentanoate. L-Leucine + 2-Oxoglutarate <=> 4-Methyl-2-oxopentanoate + L-Glutamate (R01090, EC 2.6.1.42). Catalysed by branched-chain amino acid aminotransferase: ilvE (JDM601_1693).
(2) 4-Methyl-2-oxopentanoate + Enzyme N6-(lipoyl)lysine => [Dihydrolipoyllysine-residue (2-methylpropanoyl)transferase] S-(3-methylbutanoyl)dihydrolipoyllysine. 4-Methyl-2-oxopentanoate + Thiamin diphosphate <=> 3-Methyl-1-hydroxybutyl-ThPP + CO2 (R07601, EC 1.2.4.4). Catalysed by 2-oxoisovalerate dehydrogenase E1 component subunit alpha: pdhA (JDM601_1418); 2-oxoisovalerate dehydrogenase E1 component subunit beta: pdhB (JDM601_1419). Then: 3-Methyl-1-hydroxybutyl-ThPP + Enzyme N6-(lipoyl)lysine <=> [Dihydrolipoyllysine-residue (2-methylpropanoyl)transferase] S-(3-methylbutanoyl)dihydrolipoyllysine + Thiamin diphosphate (R07602, EC 1.2.4.4). Catalysed by 2-oxoisovalerate dehydrogenase E1 component subunit alpha: pdhA; 2-oxoisovalerate dehydrogenase E1 component subunit beta: pdhB.
(3) [Dihydrolipoyllysine-residue (2-methylpropanoyl)transferase] S-(3-methylbutanoyl)dihydrolipoyllysine => 3-Methylbutanoyl-CoA + Enzyme N6-(dihydrolipoyl)lysine. 3-Methylbutanoyl-CoA + Enzyme N6-(dihydrolipoyl)lysine <=> CoA + [Dihydrolipoyllysine-residue (2-methylpropanoyl)transferase] S-(3-methylbutanoyl)dihydrolipoyllysine (R04097, EC 2.3.1.168). Catalysed by 2-oxoisovalerate dehydrogenase E2 component (dihydrolipoyl transacylase): pdhC (JDM601_1420).
(4) Enzyme N6-(dihydrolipoyl)lysine => Enzyme N6-(lipoyl)lysine. Enzyme N6-(dihydrolipoyl)lysine + NAD+ <=> Enzyme N6-(lipoyl)lysine + NADH + H+ (R07618, EC 1.8.1.4). Catalysed by dihydrolipoyl dehydrogenase: lpd (JDM601_0450).
(5) From the product of step 3: 3-Methylbutanoyl-CoA => 3-Methylcrotonyl-CoA. 3-Methylbutanoyl-CoA + FAD <=> 3-Methylcrotonyl-CoA + FADH2 (R04095, EC 1.3.8.7). Catalysed by acyl-CoA dehydrogenase: fadE2_1 (JDM601_0253), fadE1_1 (JDM601_0703), fadE12_1 (JDM601_0735), JDM601_0739, fadE25_2 (JDM601_0870), fadE13 (JDM601_0929), fadE2_1 (JDM601_2515), fadE23 (JDM601_2850), fadE12_3 (JDM601_2856), fadE25_2 (JDM601_3210), JDM601_4264.
(6) 3-Methylcrotonyl-CoA => 3-Methylglutaconyl-CoA. ATP + 3-Methylcrotonyl-CoA + HCO3- <=> ADP + Orthophosphate + 3-Methylglutaconyl-CoA (R04138, EC 6.4.1.4). Catalysed by 3-methylcrotonyl-CoA carboxylase alpha subunit: accA1 (JDM601_1404); 3-methylcrotonyl-CoA carboxylase beta subunit: accD1 (JDM601_1403).
(7) 3-Methylglutaconyl-CoA <=> (S)-3-Hydroxy-3-methylglutaryl-CoA. Reaction R02085. No gene is listed for this step.
(8) (S)-3-Hydroxy-3-methylglutaryl-CoA => Acetoacetate. (S)-3-Hydroxy-3-methylglutaryl-CoA <=> Acetyl-CoA + Acetoacetate (R01360, EC 4.1.3.4). Catalysed by hydroxymethylglutaryl-CoA lyase: JDM601_2854.

## Further reactions
  3-Methyl-2-oxobutanoic acid + Thiamin diphosphate => 2-Methyl-1-hydroxypropyl-ThPP. 3-Methyl-2-oxobutanoic acid + Thiamin diphosphate <=> 2-Methyl-1-hydroxypropyl-ThPP + CO2 (R07599, EC 1.2.4.4). Catalysed by 2-oxoisovalerate dehydrogenase E1 component subunit alpha: pdhA; 2-oxoisovalerate dehydrogenase E1 component subunit beta: pdhB.
  2-Methyl-1-hydroxypropyl-ThPP + Enzyme N6-(lipoyl)lysine <=> [Dihydrolipoyllysine-residue (2-methylpropanoyl)transferase] S-(2-methylpropanoyl)dihydrolipoyllysine + Thiamin diphosphate (R07600, EC 1.2.4.4). Catalysed by 2-oxoisovalerate dehydrogenase E1 component subunit alpha: pdhA; 2-oxoisovalerate dehydrogenase E1 component subunit beta: pdhB.
  (S)-3-Methyl-2-oxopentanoic acid + Thiamin diphosphate => 2-Methyl-1-hydroxybutyl-ThPP. (S)-3-Methyl-2-oxopentanoic acid + Thiamin diphosphate <=> 2-Methyl-1-hydroxybutyl-ThPP + CO2 (R07603, EC 1.2.4.4). Catalysed by 2-oxoisovalerate dehydrogenase E1 component subunit alpha: pdhA; 2-oxoisovalerate dehydrogenase E1 component subunit beta: pdhB.
  Enzyme N6-(lipoyl)lysine + 2-Methyl-1-hydroxybutyl-ThPP => [Dihydrolipoyllysine-residue (2-methylpropanoyl)transferase] S-(2-methylbutanoyl)dihydrolipoyllysine + Thiamin diphosphate. 2-Methyl-1-hydroxybutyl-ThPP + Enzyme N6-(lipoyl)lysine <=> [Dihydrolipoyllysine-residue (2-methylpropanoyl)transferase] S-(2-methylbutanoyl)dihydrolipoyllysine + Thiamin diphosphate (R07604, EC 1.2.4.4). Catalysed by 2-oxoisovalerate dehydrogenase E1 component subunit alpha: pdhA; 2-oxoisovalerate dehydrogenase E1 component subunit beta: pdhB.
  [Dihydrolipoyllysine-residue (2-methylpropanoyl)transferase] S-(2-methylbutanoyl)dihydrolipoyllysine => (S)-2-Methylbutanoyl-CoA + Enzyme N6-(dihydrolipoyl)lysine. (S)-2-Methylbutanoyl-CoA + Enzyme N6-(dihydrolipoyl)lysine <=> CoA + [Dihydrolipoyllysine-residue (2-methylpropanoyl)transferase] S-(2-methylbutanoyl)dihydrolipoyllysine (R03174, EC 2.3.1.168). Catalysed by 2-oxoisovalerate dehydrogenase E2 component (dihydrolipoyl transacylase): pdhC.
  (S)-2-Methylbutanoyl-CoA => 2-Methylbut-2-enoyl-CoA. (S)-2-Methylbutanoyl-CoA + Acceptor <=> 2-Methylbut-2-enoyl-CoA + Reduced acceptor (R03172, EC 1.3.8.5, 1.3.8.7). Catalysed by acyl-CoA dehydrogenase: fadE2_1, fadE1_1, fadE12_1, JDM601_0739, fadE25_2, fadE13, fadE23, fadE12_3, JDM601_4264; short-chain 2-methylacyl-CoA dehydrogenase: fadE19 (JDM601_1405).
  2-Methylbut-2-enoyl-CoA => (2S,3S)-3-Hydroxy-2-methylbutanoyl-CoA. (2S,3S)-3-Hydroxy-2-methylbutanoyl-CoA <=> 2-Methylbut-2-enoyl-CoA + H2O (R04204, EC 4.2.1.17). Catalysed by enoyl-CoA hydratase: echA8 (JDM601_1016), echA8_5 (JDM601_1421), echA12 (JDM601_2243), echA17 (JDM601_2766); 3-hydroxyacyl-CoA dehydrogenase / enoyl-CoA hydratase / 3-hydroxybutyryl-CoA epimerase: fadB (JDM601_0785).
  (2S,3S)-3-Hydroxy-2-methylbutanoyl-CoA <=> 2-Methylacetoacetyl-CoA. (2S,3S)-3-Hydroxy-2-methylbutanoyl-CoA + NAD+ <=> 2-Methylacetoacetyl-CoA + NADH + H+ (R04203, EC 1.1.1.35). Catalysed by 3-hydroxyacyl-CoA dehydrogenase / enoyl-CoA hydratase / 3-hydroxybutyryl-CoA epimerase: fadB.
  2-Methylacetoacetyl-CoA => Propanoyl-CoA + Acetyl-CoA. Propanoyl-CoA + Acetyl-CoA <=> CoA + 2-Methylacetoacetyl-CoA (R00927, EC 2.3.1.16). Catalysed by acetyl-CoA acyltransferase: fadA6_2 (JDM601_0738), fadA6_3 (JDM601_1117), ltp1 (JDM601_2546), fadA5 (JDM601_3694), fadA6_1 (JDM601_3713), ltp1_1 (JDM601_3745), JDM601_3396, JDM601_3842.
  Acetyl-CoA <=> Acetoacetyl-CoA. 2 Acetyl-CoA <=> CoA + Acetoacetyl-CoA (R00238, EC 2.3.1.16, 2.3.1.9). Catalysed by acetyl-CoA C-acetyltransferase: fadA5, fadA6_1, fadA2 (JDM601_0226), fadA (JDM601_0784), JDM601_0899, fadA3 (JDM601_1020), fadA4 (JDM601_1326), JDM601_1955, ltp1_1 (JDM601_3370), JDM601_3396, JDM601_3409, ltp1 (JDM601_3475), ltp3 (JDM601_3662), JDM601_3842; acetyl-CoA acyltransferase: fadA6_2, fadA6_3, ltp1, fadA5, fadA6_1, ltp1_1, JDM601_3396, JDM601_3842.
  [Dihydrolipoyllysine-residue (2-methylpropanoyl)transferase] S-(2-methylpropanoyl)dihydrolipoyllysine => 2-Methylpropanoyl-CoA + Enzyme N6-(dihydrolipoyl)lysine. 2-Methylpropanoyl-CoA + Enzyme N6-(dihydrolipoyl)lysine <=> CoA + [Dihydrolipoyllysine-residue (2-methylpropanoyl)transferase] S-(2-methylpropanoyl)dihydrolipoyllysine (R02662, EC 2.3.1.168). Catalysed by 2-oxoisovalerate dehydrogenase E2 component (dihydrolipoyl transacylase): pdhC.
  2-Methylpropanoyl-CoA => 2-Methylprop-2-enoyl-CoA. 2-Methylpropanoyl-CoA + Acceptor <=> 2-Methylprop-2-enoyl-CoA + Reduced acceptor (R02661, EC 1.3.8.5, 1.3.8.7). Catalysed by acyl-CoA dehydrogenase: fadE2_1, fadE1_1, fadE12_1, JDM601_0739, fadE25_2, fadE13, fadE23, fadE12_3, JDM601_4264; short-chain 2-methylacyl-CoA dehydrogenase: fadE19.
  2-Methylprop-2-enoyl-CoA => (S)-3-Hydroxyisobutyryl-CoA. 2-Methylprop-2-enoyl-CoA + H2O <=> (S)-3-Hydroxyisobutyryl-CoA (R04224, EC 4.2.1.17). Catalysed by enoyl-CoA hydratase: echA8, echA8_5, echA12, echA17; 3-hydroxyacyl-CoA dehydrogenase / enoyl-CoA hydratase / 3-hydroxybutyryl-CoA epimerase: fadB.
  (S)-3-Hydroxyisobutyrate <=> (S)-Methylmalonate semialdehyde. (S)-3-Hydroxyisobutyrate + NAD+ <=> (S)-Methylmalonate semialdehyde + NADH + H+ (R05066, EC 1.1.1.31). Catalysed by 3-hydroxyisobutyrate dehydrogenase: mmsB (JDM601_3293), mmsB (JDM601_3495).
  (S)-Methylmalonate semialdehyde => Methylmalonate. (S)-Methylmalonate semialdehyde + NAD+ + H2O <=> Methylmalonate + NADH + H+ (R03869, EC 1.2.1.3). Catalysed by aldehyde dehydrogenase (NAD+): JDM601_0095, JDM601_0194, aldA_2 (JDM601_1113), aldA_2 (JDM601_3365), aldA (JDM601_3449), aldA (JDM601_3478), JDM601_3519, aldA (JDM601_3600), aldA (JDM601_3733), JDM601_3806, JDM601_4261.
  3-Methylcrotonyl-CoA <=> 3-Hydroxyisovaleryl-CoA. 3-Hydroxyisovaleryl-CoA <=> 3-Methylcrotonyl-CoA + H2O (R04137, EC 4.2.1.17). Catalysed by enoyl-CoA hydratase: echA8, echA8_5, echA12, echA17; 3-hydroxyacyl-CoA dehydrogenase / enoyl-CoA hydratase / 3-hydroxybutyryl-CoA epimerase: fadB.
  Acetoacetate <=> Acetoacetyl-CoA. Succinyl-CoA + Acetoacetate <=> Succinate + Acetoacetyl-CoA (R00410, EC 2.8.3.5). Catalysed by 3-oxoacid CoA-transferase subunit A: scoA (JDM601_1401), scoA (JDM601_2947); 3-oxoacid CoA-transferase subunit B: scoB (JDM601_1402), scoB (JDM601_2945).
  L-Valine <=> 3-Methyl-2-oxobutanoic acid. L-Valine + 2-Oxoglutarate <=> 3-Methyl-2-oxobutanoic acid + L-Glutamate (R01214, EC 2.6.1.42). Catalysed by branched-chain amino acid aminotransferase: ilvE.
  2-Methyl-3-oxopropanoate => Propanoyl-CoA. 2-Methyl-3-oxopropanoate + CoA + NAD+ <=> Propanoyl-CoA + CO2 + NADH + H+ (R00922, EC 1.2.1.27). Catalysed by malonate-semialdehyde dehydrogenase (acetylating) / methylmalonate-semialdehyde dehydrogenase: mmsA (JDM601_3291).
  L-Isoleucine <=> (S)-3-Methyl-2-oxopentanoic acid. L-Isoleucine + 2-Oxoglutarate <=> (S)-3-Methyl-2-oxopentanoic acid + L-Glutamate (R02199, EC 2.6.1.42). Catalysed by branched-chain amino acid aminotransferase: ilvE.
  L-3-Aminoisobutanoate <=> (S)-Methylmalonate semialdehyde. L-3-Aminoisobutanoate + 2-Oxoglutarate <=> (S)-Methylmalonate semialdehyde + L-Glutamate (R04188, EC 2.6.1.22). Catalysed by 4-aminobutyrate aminotransferase / (S)-3-amino-2-methylpropionate transaminase / 5-aminovalerate transaminase: gabT (JDM601_2377).

## Other genes on the map
  echA7 (JDM601_3754): enoyl-CoA hydratase EchA7

## Modules complete in this genome
  Propanoyl-CoA metabolism, propanoyl-CoA => succinyl-CoA (M00741)
